L-valine degradation I

Organism: Pseudomonas fluorescens SBW25
Source: PFLU216595Cyc 22.5 (computationally predicted pathway/genome database)

Reaction steps:
1. L-valine + 2-oxoglutarate <=> L-glutamate + 3-methyl-2-oxobutanoate (EC 2.6.1.42; BRANCHED-CHAINAMINOTRANSFERVAL-RXN)
   enzyme: branched chain amino acid aminotransferase, encoded by PFLU_RS19375
2. 3-methyl-2-oxobutanoate + coenzyme A + NAD+ => isobutanoyl-CoA + CO2 + NADH (EC 1.2.1.25; 1.2.1.25-RXN)
   enzyme: 3-methyl-2-oxobutanoate dehydrogenase, encoded by PFLU_RS19365; evidence: computational, PMID 15189570
3. H+ + isobutanoyl-CoA + FAD => methylacrylyl-CoA + FADH2 (EC 1.3.8; MEPROPCOA-FAD-RXN)
   enzyme: isobutyryl-CoA:FAD oxidoreductase, encoded by PFLU_RS14770; evidence: computational, PMID 15189570
4. methylacrylyl-CoA + H2O => (S)-3-hydroxy-isobutanoyl-CoA (EC 4.2.1.17; METHYLACYLYLCOA-HYDROXY-RXN)
   enzyme: enoyl-CoA hydratase, encoded by PFLU_RS13550, PFLU_RS14775, PFLU_RS22820, PFLU_RS12025
5. (S)-3-hydroxy-isobutanoyl-CoA + H2O => (S)-3-hydroxy-isobutanoate + H+ + coenzyme A (EC 3.1.2.4; 3-HYDROXYISOBUTYRYL-COA-HYDROLASE-RXN)
   enzyme: 3-hydroxyisobutyryl-CoA hydrolase, encoded by PFLU_RS14785; evidence: computational, PMID 15189570
6. (S)-3-hydroxy-isobutanoate + NAD+ => H+ + NADH + (S)-methylmalonate-semialdehyde (EC 1.1.1.31; 3-HYDROXYISOBUTYRATE-DEHYDROGENASE-RXN)
   enzyme: 3-hydroxyisobutyrate dehydrogenase, encoded by PFLU_RS11550, mmsB (PFLU_RS25535)
7. (S)-methylmalonate-semialdehyde + coenzyme A + NAD+ + H2O => propanoyl-CoA + hydrogencarbonate + NADH + H+ (EC 1.2.1.27; RXN-11213)
   enzyme: methylmalonate-semialdehyde dehydrogenase (CoA acylating), encoded by mmsA (PFLU_RS03330), mmsA (PFLU_RS25540), mmsA (PFLU_RS11260)
8. L-glutamate + (S)-methylmalonate-semialdehyde <=> 2-oxoglutarate + (S)-3-amino-2-methylpropanoate (EC 2.6.1.22; 2.6.1.22-RXN)
   enzyme: aspartate aminotransferase family protein, encoded by PFLU_RS00915
   follows step 6

Genes (12): PFLU_RS19375, PFLU_RS19365, PFLU_RS14770, PFLU_RS13550, PFLU_RS14775, PFLU_RS22820, PFLU_RS12025, PFLU_RS14785, PFLU_RS11550, mmsB, mmsA, PFLU_RS00915

Identifier: VALDEG-PWY
Pathway class: L-valine Degradation
Linked pathways: 3-methyl-2-oxobutanoate -> phosphopantothenate biosynthesis I
Evidence: computational
